Purine nucleoside salvage in Proteiniborus ethanoligenes

Class: Purine metabolism. Proteins placed by automatic annotation (unreviewed entries).

Member: purine-nucleoside phosphorylase (EC 2.4.2.1). Genes: SAMN05660462_02486 (A0A1H3RPL9)
  a purine D-ribonucleoside + phosphate = a purine nucleobase + alpha-D-ribose 1-phosphate [RHEA:19805]
Member: purine-nucleoside phosphorylase (EC 2.4.2.1). Genes: SAMN05660462_00196 (A0A1H3KAD4), SAMN05660462_00197 (A0A1H3KBB0)
  a purine 2'-deoxy-D-ribonucleoside + phosphate = a purine nucleobase + 2-deoxy-alpha-D-ribose 1-phosphate [RHEA:36431]
